# angiotensin signaling pathway

Organism: Chinchilla lanigera
Source: Rat Genome Database Pathway Ontology annotations
Evidence codes: ISO sequence orthology

Angiotensin peptides Ang II, Ang III, Ang IV and Ang (1-7) generated from a single precursor protein - angiotensinogen - regulate an array of physiological and pathophysiological processes.

Genes annotated directly (1):
- Agt (angiotensinogen): ISO PMID:12676165

Further genes annotated to more specific terms (36):
- Arrb2 (arrestin beta 2)
- Grk3 (G protein-coupled receptor kinase 3)
- Pdpk1 (3-phosphoinositide dependent protein kinase 1)
- Ace2 (angiotensin converting enzyme 2)
- Gnaq (G protein subunit alpha q)
- Lnpep (leucyl and cystinyl aminopeptidase)
- Mtus1 (microtubule associated scaffold protein 1)
- Grk5 (G protein-coupled receptor kinase 5)
- LOC102024194 (chymase)
- Jak2 (Janus kinase 2)
- Arap1 (ArfGAP with RhoGAP domain, ankyrin repeat and PH domain 1)
- Gna11 (G protein subunit alpha 11)
- Anpep (alanyl aminopeptidase, membrane)
- Enpep (glutamyl aminopeptidase)
- Dusp1 (dual specificity phosphatase 1)
- Rnpep (arginyl aminopeptidase)
- Timp3 (TIMP metallopeptidase inhibitor 3)
- Cnksr1 (connector enhancer of kinase suppressor of Ras 1)
- Gnai2 (G protein subunit alpha i2)
- Rgs2 (regulator of G protein signaling 2)
- Arrb1 (arrestin beta 1)
- Prkcz (protein kinase C zeta)
- Agtr2 (angiotensin II receptor type 2)
- Pla2g6 (phospholipase A2 group VI)
- Zbtb16 (zinc finger and BTB domain containing 16)
- Mas1 (MAS1 proto-oncogene, G protein-coupled receptor)
- Gnai3 (G protein subunit alpha i3)
- Grk2 (G protein-coupled receptor kinase 2)
- Agtr1 (angiotensin II receptor type 1)
- Tyk2 (tyrosine kinase 2)
- Ptpn6 (protein tyrosine phosphatase non-receptor type 6)
- Mme (membrane metalloendopeptidase)
- Erbb3 (erb-b2 receptor tyrosine kinase 3)
- Agtrap (angiotensin II receptor associated protein)
- Grk6 (G protein-coupled receptor kinase 6)
- Slc9a6 (solute carrier family 9 member A6)

Identifier: PW:0000245
Parent terms: is a peptide and protein hormone signaling pathway; part of renin-angiotensin cascade pathway
Child terms with annotated genes: angiotensin II signaling pathway (30); angiotensin III signaling pathway (4); angiotensin IV signaling pathway (4); angiotensin (1-7) signaling pathway (4)
